Protein neddylation in Trichuris trichiura

Class: Protein modification. Proteins placed by automatic annotation (unreviewed entries).

Other members. Genes: TTRE_0000190101 (A0A077Z0V7)
